Organism: Spirobacillus cienkowskii. Proteins placed by automatic annotation (unreviewed entries).

Member: 3-hydroxyacyl-CoA dehydrogenase (EC 1.1.1.35). Genes: DCC88_10625 (A0A369KP59), fadJ (DCC88_10205, A0A369KRE5)
  a (3S)-3-hydroxyacyl-CoA + NAD(+) = a 3-oxoacyl-CoA + NADH + H(+) [RHEA:22432]

Pathway: fatty acid beta-oxidation (lipid metabolism) in Spirobacillus cienkowskii.
